Organism: Homo sapiens
Evidence: text mining, prediction, high-throughput screens or automatic expansion of pathway diagrams; not curated as such by hand

Text-mined or predicted regulation:
CDK9 (Cyclin-dependent kinase 9) acts on [this gene product] [REACH, Sparser; PMID 22371709]
AR (Androgen receptor) induces transcription of [this gene product] [ExTRI; PMID 21068752]
RUNX1 (Runt-related transcription factor 1) induces transcription of [this gene product] [ExTRI; PMID 22673192]
TCF7L2 (Transcription factor 7-like 2) induces transcription of [this gene product] [TFactS, DoRothEA confidence D; PMID 12200448]
Transcription factors without a cited paper, each regulates transcription of [this gene product]: BATF, BCL11A, BCL3, CTCF, E2F6, EBF1, EP300, FOXA2, HDAC2, HNF4A, HNF4G, IRF4, MYC, NFKB1, PAX5, PBX3, POU2F2, RAD21, RXRA, SP1, SPI1, SRF, TCF12, YY1 [ENCODE-distal]; FOXA1 [ENCODE-distal, PAZAR, DoRothEA confidence D]; RARB [RegNetwork, TRED, DoRothEA confidence D]; TFAP2C [PAZAR, DoRothEA confidence D]
Phosphorylation at Ser636 by CDK9 [REACH, Sparser; PMID 22371709]

Target: KRT1
Identifier: P04264
Protein name: Keratin, type II cytoskeletal 1